AGORA2 Lactobacillus johnsonii ERR2221124: Heme synthesis
Organism: Lactobacillus johnsonii ERR2221124
6 reactions.
Reactions are grouped by the subsystem they have in other AGORA2 strains.

- Fe2+ + Protoporphyrin → 2 H+ + Protoheme in the cytoplasm. Ferrochelatase, Cytosol, no gene assigned. MetaNetX MNXR70157.
- L-Glutamate 1-semialdehyde ⇌ 5-Amino-4-oxopentanoate in the cytoplasm. glutamate-1-semialdehyde aminotransferase (EC 5.4.3.8), no gene assigned. MetaNetX MNXR2422.
- 2 5-Amino-4-oxopentanoate → 2 H2O + H+ + Porphobilinogen in the cytoplasm. Porphobilinogen Synthase (EC 4.2.1.24), no gene assigned. Rhea 24067; KEGG R00036; MetaNetX MNXR103095.
- H2O + 4 Porphobilinogen → Hydroxymethylbilane + 4 Ammonium in the cytoplasm. Hydroxymethylbilane Synthase (EC 2.5.1.61, 4.3.1.8), no gene assigned. Rhea 13188; KEGG R00084; MetaNetX MNXR100658.
- Hydroxymethylbilane → H2O + Uroporphyrinogen III in the cytoplasm. Uroporphyrinogen-Iii Synthase (EC 4.2.1.75), no gene assigned. KEGG R03165; MetaNetX MNXR105139.
- 4 H+ + Uroporphyrinogen III → 4 CO2 + Coproporphyrinogen III in the cytoplasm. Uroporphyrinogen Decarboxylase (Uroporphyrinogen Iii) (EC 4.1.1.37), no gene assigned. KEGG R03197; MetaNetX MNXR105140.